Solute transport > carrier-mediated transport > MFS superfamily > sugar transporter (SUT/SUC)
Petunia axillaris, MapMan bin assignment (PLAZA 5.0)

Identifier: 24.2.2.4
Parent bin: Solute transport > carrier-mediated transport > MFS superfamily

Genes assigned to this bin (5):
Peaxi162Scf00481g00028 Peaxi162Scf00626g00416 Peaxi162Scf00268g00137 Peaxi162Scf00503g00419 Peaxi162Scf00495g00036
